Pathway: C5-Branched dibasic acid metabolism - Moraxella bovoculi
KEGG pathway mbl00660
Organism: Moraxella bovoculi (Prokaryotes > Bacteria > other Gammaproteobacteria > Moraxella)
Genes are placed on KEGG's reference pathway by orthology. The organism may not use every step.
Class: Metabolism > Carbohydrate metabolism

Isoleucine biosynthesis, pyruvate => 2-oxobutanoate (module M00535, partly present):
(1) Pyruvate => (R)-2-Methylmalate. Reaction R07399. No gene is listed for this step.
(2) (R)-2-Methylmalate <=> 2-Methylmaleate. (R)-2-Methylmalate <=> 2-Methylmaleate + H2O (R03896, EC 4.2.1.35). Catalysed by 3-isopropylmalate/(R)-2-methylmalate dehydratase large subunit: AAX09_04390; 3-isopropylmalate/(R)-2-methylmalate dehydratase small subunit: AAX09_04395.
(3) 2-Methylmaleate <=> D-erythro-3-Methylmalate. 2-Methylmaleate + H2O <=> D-erythro-3-Methylmalate (R03898, EC 4.2.1.35). Catalysed by 3-isopropylmalate/(R)-2-methylmalate dehydratase large subunit: AAX09_04390; 3-isopropylmalate/(R)-2-methylmalate dehydratase small subunit: AAX09_04395.
(4) D-erythro-3-Methylmalate <=> 2-Oxobutanoate. 2-Oxobutanoate + CO2 + NADH + H+ <=> D-erythro-3-Methylmalate + NAD+ (R00994, EC 1.1.1.85). Catalysed by 3-isopropylmalate dehydrogenase: AAX09_04400.

Further reactions:
  Pyruvate => (S)-2-Acetolactate. (S)-2-Acetolactate + CO2 <=> 2 Pyruvate (R00226, EC 2.2.1.6). Catalysed by acetolactate synthase I/II/III large subunit: AAX09_08060; acetolactate synthase I/III small subunit: AAX09_08055.
  (3S)-Citramalyl-CoA <=> Pyruvate. (3S)-Citramalyl-CoA <=> Acetyl-CoA + Pyruvate (R00237, EC 4.1.3.25). Catalysed by (S)-citramalyl-CoA lyase: AAX09_08355.
